Organism: Panicum virgatum
Source: SwitchgrassCyc enzyme list, placed on PMN pathways by enzyme name (computationally predicted pathway/genome database)

Reactions in order:
1. S-adenosyl-L-methionine => 3 H+ + L-nicotianamine + 3 S-methyl-5'-thioadenosine (EC 2.5.1.43)
   enzyme: nicotianamine synthase, encoded by Pavir.9NG064458, Pavir.2KG568700, Pavir.9KG584200, Pavir.2NG615600, Pavir.9NG676000

Genes (5): Pavir.9NG064458, Pavir.2KG568700, Pavir.9KG584200, Pavir.2NG615600, Pavir.9NG676000

Pathway name: L-nicotianamine biosynthesis

Identifier: PWY-5957
Synonyms: NA biosynthesis
Pathway class: Secondary Metabolite Biosynthesis
Evidence in the reference record: experimental
References: PMID 14690510

Summary (from the reference record of this pathway):
L-nicotianamine (NA) is ubiquitous throughout the plant kingdom acting as general chelator and is implicated in the maintenance of Fe homeostasis. Several studies have shown that L-nicotianamine is involved in long distance transport of metal ions and is directly associated with the regulation of metal transfer within cells [PMID 12782722]. L-nicotianamine is present in all plant organs but is never secreted out. Thus, NA has a physiological role in iron-trafficking internally [PMID 10069850]. Studies with transgenic Nicotiana tabacum plants have shown that L-nicotianamine affects flower morphogenesis at very low concentrations, normal flower development requires higher NA concentrations. L-nicotianamine and iron are required for normal flower development [PMID 12782722].
